Organism: Lentzea flaviverrucosa. Proteins placed by automatic annotation (unreviewed entries).

Sub-pathway: D-glyceraldehyde 3-phosphate and beta-D-fructose 6-phosphate from D-ribose 5-phosphate and D-xylulose 5-phosphate (non-oxidative stage)
Step 2 of 3: transaldolase (EC 2.2.1.2). Genes: tal (SAMN05216195_101705, A0A1H9C7N8), tal (SAMN05216195_107306, A0A1H9T1K2)
  D-sedoheptulose 7-phosphate + D-glyceraldehyde 3-phosphate = D-erythrose 4-phosphate + beta-D-fructose 6-phosphate [RHEA:17053]

Sub-pathway: D-ribulose 5-phosphate from D-glucose 6-phosphate (oxidative stage)
Step 1 of 3: glucose-6-phosphate dehydrogenase (NADP(+)) (EC 1.1.1.49); glucose-6-phosphate dehydrogenase [NAD(P)(+)] (EC 1.1.1.363). Genes: zwf (SAMN05216195_107304, A0A1H9T1F5)
  D-glucose 6-phosphate + NADP(+) = 6-phospho-D-glucono-1,5-lactone + NADPH + H(+) [RHEA:15841]
Step 2 of 3: 6-phosphogluconolactonase (EC 3.1.1.31). Genes: pgl (SAMN05216195_107302, A0A1H9T0V2)
  6-phospho-D-glucono-1,5-lactone + H2O = 6-phospho-D-gluconate + H(+) [RHEA:12556]
Step 3 of 3: phosphogluconate dehydrogenase (NADP(+)-dependent, decarboxylating) (EC 1.1.1.44). Genes: SAMN05216195_10999 (A0A1H9USF0)
  6-phospho-D-gluconate + NADP(+) = D-ribulose 5-phosphate + CO2 + NADPH [RHEA:10116]

Pathway: pentose phosphate pathway (carbohydrate degradation) in Lentzea flaviverrucosa.
